7-cyano-7-deazaguanine biosynthesis in Hufsiella arboris

Class: Purine metabolism. Proteins placed by automatic annotation (unreviewed entries).

Member: 6-carboxytetrahydropterin synthase (EC 4.1.2.50). Genes: GS399_01040 (A0A7K1Y5A2)
  7,8-dihydroneopterin 3'-triphosphate + H2O = 6-carboxy-5,6,7,8-tetrahydropterin + triphosphate + acetaldehyde + 2 H(+) [RHEA:27966]
Member: 7-carboxy-7-deazaguanine synthase (EC 4.3.99.3). Genes: queE (GS399_06560, A0A7K1Y966)
  6-carboxy-5,6,7,8-tetrahydropterin + H(+) = 7-carboxy-7-carbaguanine + NH4(+) [RHEA:27974]
